A KEGG organism pathway
Organism: Brevipalpus obovatus (Eukaryotes > Animals > other Arthropods > Chelicerates)
The steps and any description are KEGG's general ones. This genome's genes are matched to them by orthology.
Only part of this genome's gene assignments is listed here.

[Interactions and regulation (reference wiring, genes placed by orthology)]
* Egfr activates drk.
* drk activates 141853049 [SOS].
* 141853049 [SOS] activates Ras85D.

[Genes]
* 141849318: cyclin-dependent kinase 2 [K02206; EC 2.7.11.22]
* 141853049: son of sevenless [K03099]
* Egfr (141853290): epidermal growth factor receptor [K04361; EC 2.7.10.1]
* drk (141858659): growth factor receptor-bound protein 2 [K04364]
* rl (141858505): mitogen-activated protein kinase 1/3 [K04371; EC 2.7.11.24]
* bsk (141856811): mitogen-activated protein kinase 8/9/10 (c-Jun N-terminal kinase) [K04440; EC 2.7.11.24]
* 141849387: p38 MAP kinase [K04441; EC 2.7.11.24]
* Ras85D (141853077): GTPase KRas [K07827]
* Atg8a (141857323): GABA(A) receptor-associated protein [K08341]

Name of this pathway: FoxO signaling pathway - Brevipalpus obovatus
KEGG pathway bobo04068
Class: Environmental Information Processing > Signal transduction
